A KEGG organism pathway
Organism: Hydrogenimonas thermophila (Prokaryotes > Bacteria > Campylobacterota > Hydrogenimonas)
Genes are placed on KEGG's reference pathway by orthology. The organism may not use every step.

[Interactions and regulation (reference wiring, genes placed by orthology)]
  RZR91_09545 [glnD] activates RZR91_02575 [glnB]/RZR91_02585 [glnB].
  Hydrogen is linked to RZR91_12505 [hupU] (relation type not given).
  The complex of RZR91_03485 [cheA]/RZR91_03965 [cheA]/RZR91_09850 [cheA] + RZR91_01030 [mcp] group (RZR91_01030 [mcp], RZR91_03005 [mcp], RZR91_04100 [mcp], RZR91_04105 [mcp], RZR91_05355 [mcp], RZR91_08880 [mcp], RZR91_08905 [mcp], RZR91_09295 [mcp], RZR91_09845 [mcp], RZR91_11915 [mcp], RZR91_12520 [mcp]) + RZR91_03490 [cheW]/RZR91_04005 [cheW]/RZR91_09855 [cheW] activates RZR91_03185 [cheY], RZR91_04025 [cheB]/RZR91_04110 [cheB] and RZR91_03480 [cheV] group (RZR91_03480 [cheV], RZR91_04010 [cheV], RZR91_04240 [cheV], RZR91_09840 [cheV]) by phosphorylation.
  RZR91_04025 [cheB]/RZR91_04110 [cheB] inhibits RZR91_01030 [mcp] group by demethylation.
  RZR91_04015 [cheR]/RZR91_04115 [cheR] activates RZR91_01030 [mcp] group by methylation.
  RZR91_04045 [pleD] is linked to 3',5'-Cyclic diGMP (relation type not given).

[Genes]
  pstS (RZR91_09720): phosphate ABC transporter substrate-binding protein PstS [K02040]
  RZR91_12445: DegQ family serine endoprotease [K04771; EC 3.4.21.107]
  RZR91_04300: TolC family protein [K07796]
  RZR91_04295: efflux RND transporter periplasmic adaptor subunit [K07798]
  RZR91_04290: CusA/CzcA family heavy metal efflux RND transporter [K07787]
  RZR91_00305: flagellin A [K02406]
  RZR91_02590: hypothetical protein [K02406]
  RZR91_10205: flagellin A [K02406]
  RZR91_02480: RNA polymerase sigma factor FliA [K02405]
  RZR91_05485: motility protein A [K02556]
  RZR91_04020: response regulator [K07669]
  dnaA (RZR91_00005): chromosomal replication initiator protein DnaA [K02313]
  csrA (RZR91_01740): carbon storage regulator CsrA [K03563]
  RZR91_02780: spore coat U domain-containing protein [K27078]
  RZR91_02775: hypothetical protein [K07346]
  RZR91_09545: HD domain-containing protein [K00990; EC 2.7.7.59]
  RZR91_02575: P-II family nitrogen regulator [K04751]
  RZR91_02585: P-II family nitrogen regulator [K04751]
  glnA (RZR91_10605): type I glutamate--ammonia ligase [K01915; EC 6.3.1.2]
  RZR91_06280: RNA polymerase factor sigma-54 [K03092]
  RZR91_12505: hydrogenase [K23548; EC 1.12.99.6]
  RZR91_08885: hypothetical protein [K06282; EC 1.12.99.6]
  RZR91_11075: cytochrome b/b6 domain-containing protein [K03620]
  cybH (RZR91_12485): Ni/Fe-hydrogenase, b-type cytochrome subunit [K03620]
  RZR91_04015: protein-glutamate O-methyltransferase CheR [K00575; EC 2.1.1.80]
  RZR91_04115: CheR family methyltransferase [K00575; EC 2.1.1.80]
  RZR91_01030: methyl-accepting chemotaxis protein [K03406]
  RZR91_03005: methyl-accepting chemotaxis protein [K03406]
  RZR91_04100: cache domain-containing protein [K03406]
  RZR91_04105: methyl-accepting chemotaxis protein [K03406]
  RZR91_05355: methyl-accepting chemotaxis protein [K03406]
  RZR91_08880: methyl-accepting chemotaxis protein [K03406]
  RZR91_08905: methyl-accepting chemotaxis protein [K03406]
  RZR91_09295: methyl-accepting chemotaxis protein [K03406]
  RZR91_09845: methyl-accepting chemotaxis protein [K03406]
  RZR91_11915: methyl-accepting chemotaxis protein [K03406]
  RZR91_12520: methyl-accepting chemotaxis protein [K03406]
  RZR91_03490: chemotaxis protein CheW [K03408]
  RZR91_04005: chemotaxis protein CheW [K03408]
  RZR91_09855: chemotaxis protein CheW [K03408]
  RZR91_03485: response regulator [K03407; EC 2.7.13.3]
  RZR91_03965: chemotaxis protein CheA [K03407; EC 2.7.13.3]
  RZR91_09850: chemotaxis protein CheA [K03407; EC 2.7.13.3]
  RZR91_03185: chemotaxis response regulator CheY [K03413]
  RZR91_04025: chemotaxis response regulator protein-glutamate methylesterase [K03412; EC 3.1.1.61, 3.5.1.44]
  RZR91_04110: chemotaxis protein CheB [K03412; EC 3.1.1.61, 3.5.1.44]
  RZR91_03480: chemotaxis protein [K03415]
  RZR91_04010: response regulator [K03415]
  RZR91_04240: chemotaxis protein [K03415]
  RZR91_09840: chemotaxis protein CheV [K03415]
  RZR91_04045: GGDEF domain-containing protein [K02488; EC 2.7.7.65]
  dctP (RZR91_09125): TRAP transporter substrate-binding protein DctP [K11688]
  RZR91_06660: TRAP transporter small permease subunit [K11689]
  RZR91_06655: TRAP transporter large permease subunit [K11690]
  RZR91_01190: Crp/Fnr family transcriptional regulator [K10914]
  petA (RZR91_11565): ubiquinol-cytochrome c reductase iron-sulfur subunit [K00411; EC 7.1.1.8]
  RZR91_11560: cytochrome bc complex cytochrome b subunit [K00412]
  RZR91_00755: c-type cytochrome [K00413]
  RZR91_11555: c-type cytochrome [K00413]
  RZR91_03570: c-type cytochrome [K08738]
  RZR91_11605: c-type cytochrome [K08738]
  ccoN (RZR91_00515): cytochrome-c oxidase, cbb3-type subunit I [K00404; EC 7.1.1.9]
  ccoO (RZR91_00520): cytochrome-c oxidase, cbb3-type subunit II [K00405]
  RZR91_00525: cytochrome c oxidase, cbb3-type, CcoQ subunit [K00407]
  RZR91_00530: cbb3-type cytochrome c oxidase N-terminal domain-containing protein [K00406]
  RZR91_08565: cytochrome ubiquinol oxidase subunit I [K00425; EC 7.1.1.7]
  cydB (RZR91_08560): cytochrome d ubiquinol oxidase subunit II [K00426; EC 7.1.1.7]
  RZR91_00100: TolC family protein [K12340]
  RZR91_04540: TolC family protein [K12340]
  RZR91_07040: TolC family protein [K12340]
  RZR91_08475: TolC family protein [K12340]
  RZR91_09430: TolC family protein [K12340]

The pathway described above: Two-component system - Hydrogenimonas thermophila
KEGG pathway htm02020
Class: Environmental Information Processing > Signal transduction
